Ribosome 50S subunit in Bibersteinia trehalosi USDA-ARS-USMARC-192

Genome GCF_000347595.1 (Gammaproteobacteria); 33 of 33 orthologous groups present.

- RplA, Ribosomal protein L1 (COG0081): WQG_RS10940 (WP_015433610.1, 229 aa)
- RplB, Ribosomal protein L2 (COG0090): WQG_RS10395 (WP_006249360.1, 273 aa)
- RplC, Ribosomal protein L3 (COG0087): WQG_RS10410 (WP_015433502.1, 208 aa)
- RplD, Ribosomal protein L4 (COG0088): WQG_RS10405 (WP_015433501.1, 200 aa)
- RplE, Ribosomal protein L5 (COG0094): WQG_RS10075 (WP_025216414.1, 179 aa)
- RplF, Ribosomal protein L6P/L9E (COG0097): WQG_RS10060 (WP_015433437.1, 177 aa)
- RplI, Ribosomal protein L9 (COG0359): WQG_RS04170 (WP_015432241.1, 149 aa)
- RplJ, Ribosomal protein L10 (COG0244): WQG_RS10935 (WP_015433609.1, 163 aa)
- RplK, Ribosomal protein L11 (COG0080): WQG_RS10945 (WP_015433611.1, 142 aa)
- RplL, Ribosomal protein L7/L12 (COG0222): WQG_RS10930 (WP_005818237.1, 122 aa)
- RplM, Ribosomal protein L13 (COG0102): WQG_RS05240 (WP_015432456.1, 142 aa)
- RplN, Ribosomal protein L14 (COG0093): WQG_RS10085 (WP_005711998.1, 123 aa)
- RplO, Ribosomal protein L15 (COG0200): WQG_RS10040 (WP_015433433.1, 144 aa)
- RplP, Ribosomal protein L16/L10AE (COG0197): WQG_RS10375 (WP_015433498.1, 136 aa)
- RplQ, Ribosomal protein L17 (COG0203): WQG_RS10005 (WP_015433429.1, 126 aa)
- RplR, Ribosomal protein L18 (COG0256): WQG_RS10055 (WP_015433436.1, 117 aa)
- RplS, Ribosomal protein L19 (COG0335): WQG_RS09985 (WP_015433425.1, 116 aa)
- RplT, Ribosomal protein L20 (COG0292): WQG_RS07750 (WP_006249240.1, 117 aa)
- RplU, Ribosomal protein L21 (COG0261): WQG_RS09870 (WP_005711422.1, 103 aa)
- RplV, Ribosomal protein L22 (COG0091): WQG_RS10385 (WP_005599292.1, 110 aa)
- RplW, Ribosomal protein L23 (COG0089): WQG_RS10400 (WP_172635305.1, 100 aa)
- RplX, Ribosomal protein L24 (COG0198): WQG_RS10080 (WP_015433440.1, 103 aa)
- RplY, Ribosomal protein L25 (general stress protein Ctc) (COG1825): WQG_RS06360 (WP_015432683.1, 95 aa)
- RpmA, Ribosomal protein L27 (COG0211): WQG_RS09875 (WP_015433401.1, 85 aa)
- RpmB, Ribosomal protein L28 (COG0227): WQG_RS09930 (WP_006251446.1, 78 aa)
- RpmC, Ribosomal protein L29 (COG0255): WQG_RS10370 (WP_015433497.1, 63 aa)
- RpmD, Ribosomal protein L30/L7E (COG1841): WQG_RS10045 (WP_015433434.1, 58 aa)
- RpmE, Ribosomal protein L31 (COG0254): WQG_RS07560 (WP_015432929.1, 70 aa), WQG_RS08475 (WP_015433114.1, 88 aa)
- RpmF, Ribosomal protein L32 (COG0333): WQG_RS02230 (WP_015431862.1, 53 aa)
- RpmG, Ribosomal protein L33 (COG0267): WQG_RS09925 (WP_015433412.1, 56 aa)
- RpmH, Ribosomal protein L34 (COG0230): WQG_RS01515 (WP_005599701.1, 44 aa)
- RpmI, Ribosomal protein L35 (COG0291): WQG_RS07755 (WP_005596065.1, 65 aa)
- RpmJ, Ribosomal protein L36 (COG0257): WQG_RS08470 (WP_015433113.1, 41 aa), WQG_RS10030 (WP_005705974.1, 37 aa)
